# Protein biosynthesis > mRNA quality control > Exon Junction complex (EJC) > peripheral components > component PININ

Organism: Oryza sativa ssp. japonica
Source: MapMan bin assignment (PLAZA 5.0)

Genes assigned to this bin (1):
- LOC4333834 (uncharacterized LOC4333834)

Identifier: 17.3.1.2.5
Parent bin: Protein biosynthesis > mRNA quality control > Exon Junction complex (EJC) > peripheral components
